One subsystem of AGORA2 Lactobacillus salivarius HO66 ATCC 11741, a genome-scale metabolic model of Lactobacillus salivarius HO66 ATCC 11741, version 2.01: 5 reactions and 6 genes.
Reactions are grouped by the subsystem they have in other AGORA2 strains.

- 4-Amino-5-hydroxymethyl-2-methylpyrimidine + ATP -> 4-Amino-2-methyl-5-phosphomethylpyrimidine + ADP + H+ in the cytoplasm. hydroxymethylpyrimidine kinase (ATP) (EC 2.7.1.49), encoded by 525364.3.peg.1453.
- 4-Amino-2-methyl-5-phosphomethylpyrimidine + ATP -> 2-Methyl-4-amino-5-hydroxymethylpyrimidine diphosphate + ADP in the cytoplasm. phosphomethylpyrimidine kinase (EC 2.7.4.7), encoded by 525364.3.1453_18.peg.
- Adenylyl-[ThiS protein] + S-sulfanylcysteine-[IscS protein] + NADPH <-> AMP + HS-[IscS protein] + NADP+ + Thiocarboxy-[ThiS protein] in the cytoplasm. tRNA uracil 4-sulfurtransferase, encoded by 525364.3.1024_15.peg.
- ATP + L-cysteine + 1-deoxy-D-xylulose 5-phosphate + L-tyrosine -> 4-Hydroxy-benzyl alcohol + 4-Methyl-5-(2-phosphoethyl)-thiazole + L-alanine + AMP + CO2 + H2O + H+ + Diphosphate in the cytoplasm. thiazole phosphate synthesis, encoded by 525364.3.peg.1025 or 525364.3.peg.826.
- ATP + Thiamin -> AMP + H+ + Thiamine diphosphate in the cytoplasm. Thiamin Pyrophosphokinase (Ec 2.7.6.2), encoded by 525364.3.peg.656.

Subsystem: Thiamine metabolism